Regulon: LOC107778750 targets
Species: Nicotiana tabacum
Database: PlantRegMap

Genes with the motif in their promoter (769):
LOC107758939, LOC107758996, LOC107759053, LOC107759093, LOC107759121, LOC107759199, LOC107759338, LOC107759381, LOC107759414, LOC107759499, LOC107759812, LOC107760053, LOC107760121, LOC107760185, LOC107760370, LOC107760377, LOC107760412, LOC107760424, LOC107760485, LOC107760555, LOC107760576, LOC107760699, LOC107760860, LOC107760865, LOC107760886,
LOC107760960, LOC107761031, LOC107761035, LOC107761037, LOC107761126, LOC107761172, LOC107761332, LOC107761379, LOC107761389, LOC107761425, LOC107762000, LOC107762088, LOC107762103, LOC107762211, LOC107762305, LOC107762414, LOC107762474, LOC107762534, LOC107762554, LOC107762653, LOC107762686, LOC107762970, LOC107763056, LOC107763143, LOC107763264,
LOC107763286, LOC107763323, LOC107763604, LOC107763616, LOC107763779, LOC107763905, LOC107764059, LOC107764343, LOC107764592, LOC107764673, LOC107764736, LOC107764752, LOC107765040, LOC107765072, LOC107765235, LOC107765237, LOC107765284, LOC107765301, LOC107765439, LOC107765900, LOC107766001, LOC107766045, LOC107766099, LOC107766582, LOC107766589,
LOC107766606, LOC107766662, LOC107766737, LOC107766751, LOC107766813, LOC107766881, LOC107766896, LOC107766946, LOC107766960, LOC107767046, LOC107767060, LOC107767113, LOC107767123, LOC107767137, LOC107767238, LOC107767240, LOC107767280, LOC107767340, LOC107767428, LOC107767493, LOC107767524, LOC107767697, LOC107767916, LOC107767990, LOC107768032,
LOC107768224, LOC107768375, LOC107768632, LOC107768807, LOC107769163, LOC107769275, LOC107769300, LOC107769317, LOC107769472, LOC107769648, LOC107769663, LOC107769772, LOC107769823, LOC107770008, LOC107770023, LOC107770058, LOC107770371, LOC107770372, LOC107770513, LOC107770636, LOC107770640, LOC107770696, LOC107770710, LOC107770711, LOC107770801,
LOC107770824, LOC107771124, LOC107771444, LOC107771445, LOC107771446, LOC107771511, LOC107771580, LOC107771659, LOC107771721, LOC107771723, LOC107772234, LOC107772246, LOC107772380, LOC107772383, LOC107772426, LOC107772704, LOC107772760, LOC107772944, LOC107773224, LOC107773512, LOC107773550, LOC107773645, LOC107773711, LOC107773779, LOC107774013,
LOC107774037, LOC107774049, LOC107774117, LOC107774118, LOC107774283, LOC107774320, LOC107774337, LOC107774353, LOC107774355, LOC107774455, LOC107774482, LOC107774563, LOC107774751, LOC107774759, LOC107774909, LOC107774990, LOC107775101, LOC107775113, LOC107775268, LOC107775490, LOC107775518, LOC107775760, LOC107776010, LOC107776061, LOC107776298,
LOC107776312, LOC107776522, LOC107776714, LOC107776716, LOC107776754, LOC107776805, LOC107776832, LOC107777055, LOC107777389, LOC107777398, LOC107777408, LOC107777500, LOC107777507, LOC107777550, LOC107777650, LOC107777736, LOC107777756, LOC107777763, LOC107777850, LOC107777854, LOC107777899, LOC107777995, LOC107778004, LOC107778088, LOC107778093,
LOC107778281, LOC107778483, LOC107778521, LOC107778596, LOC107778623, LOC107778691, LOC107778705, LOC107778769, LOC107778820, LOC107778821, LOC107778836, LOC107778841, LOC107778909, LOC107779003, LOC107779045, LOC107779067, LOC107779088, LOC107779101, LOC107779207, LOC107779328, LOC107779437, LOC107779572, LOC107779616, LOC107779619, LOC107779703,
LOC107779798, LOC107779910, LOC107779985, LOC107780030, LOC107780072, LOC107780121, LOC107780263, LOC107780317, LOC107780318, LOC107780678, LOC107780764, LOC107780790, LOC107780841, LOC107780973, LOC107781034, LOC107781047, LOC107781139, LOC107781237, LOC107781265, LOC107781574, LOC107781661, LOC107781670, LOC107781730, LOC107781742, LOC107781847,
LOC107781908, LOC107781914, LOC107781916, LOC107782005, LOC107782233, LOC107782364, LOC107782396, LOC107782497, LOC107782747, LOC107782911, LOC107782927, LOC107782966, LOC107783105, LOC107783504, LOC107783825, LOC107783859, LOC107783932, LOC107783947, LOC107784036, LOC107784085, LOC107784573, LOC107784614, LOC107784634, LOC107784954, LOC107784999,
LOC107785200, LOC107785292, LOC107785374, LOC107785399, LOC107785615, LOC107785834, LOC107785983, LOC107786136, LOC107786164, LOC107786289, LOC107786301, LOC107786302, LOC107786415, LOC107786473, LOC107786818, LOC107786979, LOC107787023, LOC107787219, LOC107787271, LOC107787416, LOC107787427, LOC107787445, LOC107787656, LOC107787911, LOC107787918,
LOC107787922, LOC107787963, LOC107788113, LOC107788256, LOC107788321, LOC107788341, LOC107788392, LOC107788424, LOC107788637, LOC107788682, LOC107788900, LOC107788938, LOC107789009, LOC107789018, LOC107789142, LOC107789169, LOC107789175, LOC107789271, LOC107789333, LOC107789443, LOC107789555, LOC107789577, LOC107789602, LOC107789729, LOC107789786,
LOC107789885, LOC107789938, LOC107789940, LOC107790022, LOC107790038, LOC107790117, LOC107790173, LOC107790309, LOC107790398, LOC107790451, LOC107790542, LOC107790651, LOC107790782, LOC107791099, LOC107791128, LOC107791203, LOC107791210, LOC107791274, LOC107791327, LOC107791684, LOC107791745, LOC107791796, LOC107791860, LOC107791942, LOC107791959,
LOC107791981, LOC107792024, LOC107792264, LOC107792392, LOC107792469, LOC107792480, LOC107792561, LOC107792759, LOC107792812, LOC107792847, LOC107792870, LOC107792881, LOC107793098, LOC107793121, LOC107793200, LOC107793222, LOC107793386, LOC107793766, LOC107794019, LOC107794204, LOC107794386, LOC107794586, LOC107794630, LOC107794782, LOC107794869,
LOC107794926, LOC107794936, LOC107794964, LOC107794997, LOC107795027, LOC107795064, LOC107795129, LOC107795169, LOC107795442, LOC107795470, LOC107795556, LOC107795754, LOC107795816, LOC107795861, LOC107795906, LOC107795911, LOC107796096, LOC107796290, LOC107796481, LOC107796483, LOC107796486, LOC107796614, LOC107796648, LOC107796965, LOC107797117,
LOC107797174, LOC107797187, LOC107797261, LOC107797289, LOC107797296, LOC107797447, LOC107797461, LOC107797531, LOC107797568, LOC107797742, LOC107797808, LOC107797938, LOC107797957, LOC107797978, LOC107797982, LOC107798075, LOC107798086, LOC107798262, LOC107798405, LOC107798447, LOC107798450, LOC107798642, LOC107798657, LOC107798760, LOC107798793,
LOC107798814, LOC107798955, LOC107799096, LOC107799145, LOC107799233, LOC107799330, LOC107799531, LOC107799611, LOC107799670, LOC107799818, LOC107799952, LOC107799969, LOC107800083, LOC107800093, LOC107800197, LOC107800200, LOC107800307, LOC107800573, LOC107800693, LOC107800722, LOC107800929, LOC107800958, LOC107800968, LOC107800969, LOC107801015,
LOC107801026, LOC107801050, LOC107801319, LOC107801455, LOC107801547, LOC107801591, LOC107801859, LOC107801868, LOC107802148, LOC107802157, LOC107802261, LOC107802590, LOC107802923, LOC107802951, LOC107803002, LOC107803038, LOC107803084, LOC107803102, LOC107803240, LOC107803244, LOC107803333, LOC107803356, LOC107803378, LOC107803444, LOC107803524,
LOC107803728, LOC107803908, LOC107804118, LOC107804314, LOC107804513, LOC107804625, LOC107804722, LOC107804806, LOC107804901, LOC107804981, LOC107805050, LOC107805181, LOC107805182, LOC107805247, LOC107805456, LOC107805467, LOC107805492, LOC107805527, LOC107805572, LOC107805719, LOC107805811, LOC107805812, LOC107805850, LOC107805853, LOC107805955,
LOC107805975, LOC107806373, LOC107806558, LOC107806573, LOC107806624, LOC107806887, LOC107807108, LOC107807197, LOC107807430, LOC107807462, LOC107807763, LOC107807779, LOC107808013, LOC107808103, LOC107808315, LOC107808326, LOC107808340, LOC107808477, LOC107808538, LOC107808861, LOC107808877, LOC107808885, LOC107808924, LOC107809096, LOC107809144,
LOC107809275, LOC107809345, LOC107809493, LOC107809639, LOC107809721, LOC107809857, LOC107809914, LOC107810042, LOC107810147, LOC107810392, LOC107810417, LOC107810423, LOC107810459, LOC107810473, LOC107810490, LOC107810497, LOC107810580, LOC107810917, LOC107810934, LOC107811056, LOC107811742, LOC107811763, LOC107811882, LOC107812142, LOC107812247,
LOC107812523, LOC107813013, LOC107813090, LOC107813174, LOC107813186, LOC107813209, LOC107813323, LOC107813336, LOC107813448, LOC107813474, LOC107813600, LOC107813697, LOC107813754, LOC107813902, LOC107813954, LOC107814401, LOC107814410, LOC107814543, LOC107814665, LOC107814733, LOC107814870, LOC107814887, LOC107814892, LOC107814896, LOC107814898,
LOC107814943, LOC107814964, LOC107815009, LOC107815169, LOC107815252, LOC107815272, LOC107815378, LOC107815387, LOC107815394, LOC107815406, LOC107815453, LOC107815507, LOC107815510, LOC107815511, LOC107815691, LOC107815701, LOC107815946, LOC107815959, LOC107815963, LOC107816138, LOC107816158, LOC107816242, LOC107816278, LOC107816410, LOC107816500,
LOC107816655, LOC107816690, LOC107816713, LOC107816714, LOC107816809, LOC107816824, LOC107817095, LOC107817478, LOC107817699, LOC107817715, LOC107817755, LOC107817779, LOC107817819, LOC107817897, LOC107817930, LOC107818014, LOC107818036, LOC107818169, LOC107818291, LOC107818358, LOC107818387, LOC107818426, LOC107818569, LOC107818604, LOC107818712,
LOC107818721, LOC107818825, LOC107819221, LOC107819287, LOC107819588, LOC107819688, LOC107819912, LOC107820029, LOC107820047, LOC107820513, LOC107820625, LOC107821217, LOC107821318, LOC107821338, LOC107821654, LOC107821777, LOC107821886, LOC107821917, LOC107821942, LOC107821990, LOC107822006, LOC107822077, LOC107822241, LOC107822281, LOC107822373,
LOC107822482, LOC107822657, LOC107822659, LOC107822703, LOC107822921, LOC107822929, LOC107823058, LOC107823103, LOC107823350, LOC107823356, LOC107823357, LOC107823367, LOC107823567, LOC107823682, LOC107823757, LOC107823851, LOC107824022, LOC107824607, LOC107824787, LOC107824790, LOC107825027, LOC107825041, LOC107825097, LOC107825183, LOC107825329,
LOC107825594, LOC107825684, LOC107825776, LOC107825809, LOC107825863, LOC107826034, LOC107826099, LOC107826131, LOC107826184, LOC107826209, LOC107826274, LOC107826377, LOC107826431, LOC107826628, LOC107826716, LOC107826732, LOC107826786, LOC107826926, LOC107826984, LOC107827000, LOC107827050, LOC107827054, LOC107827154, LOC107827159, LOC107827551,
LOC107827596, LOC107827621, LOC107827637, LOC107827649, LOC107827655, LOC107827911, LOC107828008, LOC107828125, LOC107828272, LOC107828310, LOC107828532, LOC107828578, LOC107828611, LOC107828712, LOC107828948, LOC107828989, LOC107828994, LOC107828998, LOC107829045, LOC107829235, LOC107829391, LOC107829500, LOC107829536, LOC107829538, LOC107829609,
LOC107829751, LOC107829788, LOC107829837, LOC107829842, LOC107830224, LOC107830355, LOC107830590, LOC107830653, LOC107830668, LOC107830780, LOC107830837, LOC107830896, LOC107830953, LOC107831079, LOC107831101, LOC107831104, LOC107831210, LOC107831212, LOC107831257, LOC107831272, LOC107831329, LOC107831403, LOC107831416, LOC107831502, LOC107831613,
LOC107831848, LOC107831870, LOC107832206, LOC107832212, LOC107832231, LOC107832831, orf110b, orf125b, orf131b, rrn18, TRNAC-GCA, TRNAE-CUC, TRNAG-GCC, TRNAK-CUU, TRNAN-GUU, TRNAQ-UUG, TRNAS-GCU, TRNAV-AAC, TRNAV-UAC
